Klebsiella aerogenes NCTC9793
=============================

Carbohydrate-active enzymes of this genome, by CAZy family (locus or protein name [GenBank protein]).
Taxonomy ID: 548
Lineage: cellular organisms; Bacteria; Pseudomonadati; Pseudomonadota; Gammaproteobacteria; Enterobacterales; Enterobacteriaceae; Klebsiella
Glycoside Hydrolases (GH) in 64 proteins; GlycosylTransferases (GT) in 46 proteins; Polysaccharide Lyases (PL) in 1 proteins; Carbohydrate Esterases (CE) in 5 proteins; Carbohydrate-Binding Modules (CBM) in 13 proteins

GH1
  NCTC9793_04847 (Gmud_1) (fragment) [VED96743.1]
  NCTC9793_01111 (BglC) [VED92892.1]
  NCTC9793_05023 (Gmud_3) [VED96909.1]
  NCTC9793_02249 (Bgla_2) [VED94280.1]
  NCTC9793_05040 (Bglh_3) [VED96926.1]
  NCTC9793_04764 (Bgla_3) [VED96662.1]
  NCTC9793_04848 (Gmud_2) (fragment) [VED96744.1]
  NCTC9793_00475 (Bglh_1) [VED91639.1]
  NCTC9793_00227 (Bgla_1) [VED91142.1]
GH2
  NCTC9793_01474 (LacZ) [VED93520.1]
GH3
  NCTC9793_01992 (NagZ) [VED94030.1]
  NCTC9793_00482 (BglX) [VED91658.1]
GH4
  NCTC9793_01787 (LicH) [VED93828.1]
  NCTC9793_01391 (MalH) [VED93437.1]
  NCTC9793_03367 (Chbf_2) [VED95347.1]
  NCTC9793_04022 (BglT) [VED95950.1]
  NCTC9793_01859 (Chbf_1) [VED93898.1]
  NCTC9793_03950 (AglB) [VED95880.1]
  NCTC9793_03524 (MelA) [VED95499.1]
GH5+CBM35
  NCTC9793_05022 [VED96908.1]
GH8
  NCTC9793_04153 [VED96075.1]
  NCTC9793_04161 (BcsZ) [VED96083.1]
GH13
  NCTC9793_04104 (MalS) [VED96032.1]
  NCTC9793_00636 [VED91944.1]
  NCTC9793_03365 (Trea_2) [VED95345.1]
  NCTC9793_01231 (TreS) [VED93130.1]
GH18
  NCTC9793_01895 (Chia1) [VED93934.1]
GH19
  NCTC9793_05169 [VED97047.1]
GH23
  NCTC9793_00755 (Emta_1) [VED92150.1]
  NCTC9793_03584 (Mltf_2) [VED95557.1]
  NCTC9793_04694 (Emta_2) [VED96593.1]
  NCTC9793_00166 (Mltf_1) [VED91017.1]
  NCTC9793_03156 (SlT) [VED95147.1]
GH23+CBM50+CBM50
  NCTC9793_02910 (MltD) [VED94915.1]
GH31
  NCTC9793_02244 (Yici_1) [VED94275.1]
  NCTC9793_04020 (Yici_2) [VED95948.1]
GH32
  NCTC9793_04835 (SacA) [VED96731.1]
  NCTC9793_02609 (ScrB) [VED94621.1]
GH36
  NCTC9793_03838 (RafA) [VED95778.1]
GH37
  NCTC9793_00757 (Trea_1) [VED92154.1]
  NCTC9793_04173 (TreF) (fragment) [VED96095.1]
GH42
  NCTC9793_03407 (BgaA) [VED95386.1]
  NCTC9793_02686 (BglY) [VED94695.1]
GH43
  NCTC9793_03026 [VED95022.1]
GH43+CBM91
  NCTC9793_03303 (Xynb_1) [VED95286.1]
  NCTC9793_04610 (Xynb_2) [VED96512.1]
GH53
  NCTC9793_02687 (GanB) [VED94696.1]
GH77
  NCTC9793_04257 (MalQ) [VED96177.1]
GH102
  NCTC9793_04924 (MltA) [VED96813.1]
GH103
  NCTC9793_05056 (MltB) [VED96942.1]
GH105
  NCTC9793_00667 (YesR) [VED91989.1]
GH108
  NCTC9793_01684 (fragment) [VED93728.1]
  NCTC9793_01685 (fragment) [VED93729.1]
GH186
  NCTC9793_02034 (MdoG) [VED94070.1]
  NCTC9793_01128 (MdoD) [VED92926.1]
GHnc
  NCTC9793_04643 [VED96545.1]
  NCTC9793_04105 [VED96033.1]
  NCTC9793_01758 [VED93799.1]
  NCTC9793_02001 (YceG) [VED94039.1]
GT2
  NCTC9793_04149 (AcsaB) [VED96071.1]
  NCTC9793_00561 [VED91805.1]
  NCTC9793_04159 (BcsA) [VED96081.1]
  NCTC9793_04197 (ArnC) [VED96118.1]
  NCTC9793_00565 (YkoT) [VED91813.1]
  NCTC9793_04079 [VED96007.1]
  NCTC9793_04066 (Hyad_2) [VED95994.1]
  NCTC9793_03513 (PgaC) [VED95488.1]
  NCTC9793_00563 (Hyad_1) [VED91809.1]
  NCTC9793_02033 (MdoH) [VED94069.1]
  NCTC9793_04064 [VED95992.1]
GT4
  NCTC9793_00548 (MshA) [VED91779.1]
  NCTC9793_04068 (RfaG) [VED95996.1]
  NCTC9793_00546 (PimC) [VED91775.1]
  NCTC9793_04067 [VED95995.1]
  NCTC9793_02099 (TagE) [VED94132.1]
  NCTC9793_00562 (Glga_1) [VED91807.1]
  NCTC9793_00549 (CotsA) [VED91781.1]
GT4+GT2
  NCTC9793_03307 [VED95290.1]
GT5
  NCTC9793_04249 (Glga_2) [VED96169.1]
GT9
  NCTC9793_01915 [VED93954.1]
  NCTC9793_04074 (RfaC) [VED96002.1]
  NCTC9793_04069 (RfaQ) [VED95997.1]
  NCTC9793_04075 (RfaF) [VED96003.1]
  NCTC9793_04071 [VED95999.1]
GT19
  NCTC9793_02942 (LpxB) [VED94940.1]
GT20
  NCTC9793_00664 (OtsA) [VED91986.1]
GT26
  NCTC9793_03744 (TagA) [VED95693.1]
GT28
  NCTC9793_03046 (MurG) [VED95041.1]
GT30
  NCTC9793_04065 (WaaA) [VED95993.1]
GT35
  NCTC9793_04256 (Malp_2) [VED96176.1]
  NCTC9793_04250 (Malp_1) [VED96170.1]
GT51
  NCTC9793_04419 (Pbpd_2) [VED96331.1]
  NCTC9793_02974 (Mrcb_1) [VED94971.1]
  NCTC9793_04276 (MrcA) [VED96196.1]
  NCTC9793_00202 (Pbpd_1) [VED91092.1]
GT56
  NCTC9793_03746 (WecF) [VED95695.1]
GT73
  NCTC9793_04073 [VED96001.1]
GT83
  NCTC9793_04200 (ArnT) [VED96121.1]
GT111+GT8
  NCTC9793_00559 (GspA) [VED91801.1]
GT119
  NCTC9793_03047 (FtsW) [VED95042.1]
  NCTC9793_02431 (MrdB) [VED94446.1]
GT120
  NCTC9793_03745 [VED95694.1]
GT121
  NCTC9793_04072 [VED96000.1]
PL22
  NCTC9793_04830 [VED96726.1]
CE4
  NCTC9793_01280 [VED93229.1]
CE4+GH153
  NCTC9793_03512 (PgaB) [VED95487.1]
CE8
  NCTC9793_02308 (YbhC) [VED94338.1]
CE9
  NCTC9793_02399 (NagA) [VED94422.1]
CE11
  NCTC9793_03040 (LpxC) [VED95035.1]
CBM34+GH13
  NCTC9793_02777 (TvaI) [VED94784.1]
CBM41+CBM48+GH13
  NCTC9793_02977 (PulA) [VED94974.1]
CBM48+GH13
  NCTC9793_04246 (GlgB) [VED96166.1]
  NCTC9793_04247 (GlgX) [VED96167.1]
CBM50
  NCTC9793_01344 (YgaU) [VED93386.1]
  NCTC9793_04988 (Nlpd_2) [VED96875.1]
  NCTC9793_04779 (Nlpd_1) [VED96676.1]
  NCTC9793_00685 (LytM) [VED92020.1]